One subsystem of EMBL GEMs Altererythrobacter namhicola JCM 16345, a genome-scale metabolic model of Altererythrobacter namhicola JCM 16345: 4 reactions and 2 genes.
The model file names no subsystems; reactions are grouped by the subsystem or pathway that their identifiers have in BiGG, VMH, KEGG or MetaCyc, so a group may be only a fragment of its pathway.

1. 4 Hydroxyphenylpyruvateoxygen oxidoreductase, EC 1.13.11.27
   3-(4-Hydroxyphenyl)pyruvate + O2 → CO2 + Homogentisate  (cytosol)
   Genes: WP_067786532.1

2. Homogentisateoxygen 1 2 oxidoreductase  decyclizing, EC 1.13.11.5
   O2 + Homogentisate → H+ + 4 Maleylacetoacetate  (cytosol)

3. Maleylacetoacetate isomerase, EC 5.2.1.2
   4 Maleylacetoacetate → 4 Fumarylacetoacetate  (cytosol)
   Genes: WP_067790107.1

4. Fumarylacetoacetase, EC 3.7.1.2
   H2O + 4 Fumarylacetoacetate → Acetoacetate + Fumarate + H+  (cytosol)

Subsystem: Tyrosine metabolism